Organism: Helianthus annuus
Source: MapMan bin assignment (PLAZA 5.0)

Genes assigned to this bin (2):
- HanXRQChr10g0291501
- HanXRQChr15g0463941

MapMan bin: RNA processing > pre-mRNA splicing > spliceosome assembly and disassembly > Intron-Lariat Spliceosome (ILS) complex > component STIPL
Identifier: 16.2.7.3.2
Parent bin: RNA processing > pre-mRNA splicing > spliceosome assembly and disassembly > Intron-Lariat Spliceosome (ILS) complex
